Organism: Alcanivorax sediminis. Proteins placed by automatic annotation (unreviewed entries).

Sub-pathway: L-serine from 3-phospho-D-glycerate
Step 1 of 3: phosphoglycerate dehydrogenase (EC 1.1.1.95); 2-oxoglutarate reductase (EC 1.1.1.399). Genes: serA (GFN93_02650, A0A6N7LPK9)
  (2R)-3-phosphoglycerate + NAD(+) = 3-phosphooxypyruvate + NADH + H(+) [RHEA:12641]
  (R)-2-hydroxyglutarate + NAD(+) = 2-oxoglutarate + NADH + H(+) [RHEA:49612]
Step 2 of 3: phosphoserine transaminase (EC 2.6.1.52). Genes: serC (GFN93_09335, A0A6N7LYX1)
  O-phospho-L-serine + 2-oxoglutarate = 3-phosphooxypyruvate + L-glutamate [RHEA:14329]
  4-(phosphooxy)-L-threonine + 2-oxoglutarate = (R)-3-hydroxy-2-oxo-4-phosphooxybutanoate + L-glutamate [RHEA:16573]
Step 3 of 3: phosphoserine phosphatase (EC 3.1.3.3). Genes: serB (GFN93_00520, A0A6N7LNR3)
  O-phospho-D-serine + H2O = D-serine + phosphate [RHEA:24873]
  O-phospho-L-serine + H2O = L-serine + phosphate [RHEA:21208]

Pathway: L-serine biosynthesis (amino-acid biosynthesis) in Alcanivorax sediminis.
